MapMan bin: Chromatin organisation > DNA methylation > RNA-directed DNA methylation (RdDM) pathway > RNA polymerase-IV/V auxiliary factor (RDM4)
Species: Cenchrus purpureus
Database: MapMan bin assignment (PLAZA 5.0)
Identifier: 12.5.1.6
Parent bin: Chromatin organisation > DNA methylation > RNA-directed DNA methylation (RdDM) pathway

Genes assigned to this bin (5):
GWHGAORA014921, GWHGAORA014970, GWHGAORA043132, GWHGAORA058015, GWHGAORA058034
